Organism: Parabacteroides goldsteinii dnLKV18. Proteins placed by automatic annotation (unreviewed entries).

Sub-pathway: glycine from L-serine
Step 1 of 1: glycine hydroxymethyltransferase (EC 2.1.2.1). Genes: glyA (C803_00503, S0GS89)
  (6R)-5,10-methylene-5,6,7,8-tetrahydrofolate + glycine + H2O = (6S)-5,6,7,8-tetrahydrofolate + L-serine [RHEA:15481]

Pathway: glycine biosynthesis (amino-acid biosynthesis) in Parabacteroides goldsteinii dnLKV18.
